One subsystem of 1031753.3 (emmamglass/ProbioticsAndWomensHealth), a genome-scale metabolic model of Campylobacter lanienae NCTC 13004: 8 reactions and 6 genes.
The model file names no subsystems; reactions are grouped by the subsystem or pathway that their identifiers have in BiGG, VMH, KEGG or MetaCyc, so a group may be only a fragment of its pathway.
Identifiers like clx:CLAN_1031 are KEGG genes, often of other species, which seem to stand in for this genome's matching genes.

- 4-(Phosphonooxy)-threonine + NAD <=> 2-Amino-3-oxo-4-phosphonooxybutyrate + NADH + H+ in the cytosol. NAD-dependent threonine 4-phosphate dehydrogenase (EC 1.1.1.262), encoded by clx:CLAN_1031 or rhj:HZY79_12550.
- H+ + 2-Amino-3-oxo-4-phosphonooxybutyrate => 3-Amino-2-oxopropyl phosphate + CO2 in the cytosol. rxn05116, encoded by clx:CLAN_1031 or rhj:HZY79_12550.
- 3-Amino-2-oxopropyl phosphate + 1-deoxy-D-xylulose5-phosphate => 2 H2O + Phosphate + H+ + Pyridoxine phosphate in the cytosol. pyridoxine 5'-phosphate synthase (EC 2.6.99.2), encoded by clx:CLAN_1032.
- Pyridoxol + ATP <=> Pyridoxine phosphate + ADP + H+ in the cytosol. 2.7.1.35 (Plastidal) (EC 2.7.1.-), encoded by rsk:RSKD131_0231.
- H2O + 4-(Phosphonooxy)-threonine => 4-Hydroxy-L-threonine + Phosphate in the cytosol. O-Phospho-4-hydroxy-L-threonine phospho-lyase (adding water) (EC 4.2.3.1), encoded by clx:CLAN_0749.
- 4-(Phosphonooxy)-threonine + 2-Oxoglutarate <=> 2-Oxo-3-hydroxy-4-phosphobutanoate + L-Glutamate in the cytosol. O-Phospho-4-hydroxy-L-threonine:2-oxoglutarate aminotransferase (EC 2.6.1.52), encoded by clx:CLAN_0337.
- Pyridoxal + ATP <=> Pyridoxal phosphate + ADP + H+ in the cytosol. Rxnbwi-11.D (EC 2.7.1.35), encoded by rsk:RSKD131_0231.
- PM + ATP <=> Pyridoxamine phosphate + ADP + H+ in the cytosol. 2.7.1.35 (Plastidal), encoded by rsk:RSKD131_0231.

Genes: clx:CLAN_1031, rhj:HZY79_12550, clx:CLAN_0749, clx:CLAN_0337, rsk:RSKD131_0231, clx:CLAN_1032

Subsystem: Vitamin B6 metabolism